A KEGG organism pathway
Organism: Sulfodiicoccus acidiphilus (Prokaryotes > Archaea > Thermoproteota > Sulfodiicoccus)
The steps and any description are KEGG's general ones. This genome's genes are matched to them by orthology.

Reaction sequence 1:
Step 1: GTP => (8S)-3',8-Cyclo-7,8-dihydroguanosine 5'-triphosphate. GTP + S-Adenosyl-L-methionine + Reduced acceptor <=> (8S)-3',8-Cyclo-7,8-dihydroguanosine 5'-triphosphate + 5'-Deoxyadenosine + L-Methionine + Acceptor (R09394, EC 4.1.99.22). Catalysed by GTP 3',8-cyclase: HS1genome_0927.
Step 2: (8S)-3',8-Cyclo-7,8-dihydroguanosine 5'-triphosphate => Precursor Z. (8S)-3',8-Cyclo-7,8-dihydroguanosine 5'-triphosphate + H2O <=> Precursor Z + Diphosphate (R11372, EC 4.6.1.17). Catalysed by cyclic pyranopterin monophosphate synthase: HS1genome_0965.
Step 3: Precursor Z => Molybdopterin. Precursor Z + 2 Thiocarboxy-[sulfur-carrier protein] <=> Molybdopterin + 2 Sulfur-carrier protein (R09395, EC 2.8.1.12). Catalysed by MoaE-MoaD fusion protein: HS1genome_1442.
Step 4: Molybdopterin => Adenylated molybdopterin. ATP + Molybdopterin <=> Diphosphate + Adenylated molybdopterin (R09726, EC 2.7.7.75). Catalysed by molybdopterin adenylyltransferase: HS1genome_1209.
Step 5: Adenylated molybdopterin => Molybdoenzyme molybdenum cofactor. Adenylated molybdopterin + Molybdate <=> Molybdoenzyme molybdenum cofactor + AMP + H2O (R09735, EC 2.10.1.1). Catalysed by molybdopterin molybdotransferase: HS1genome_0114.

Reaction sequence 2 (genes listed for only part of it):
Step 1: GTP => Formamidopyrimidine nucleoside triphosphate. GTP + H2O <=> Formamidopyrimidine nucleoside triphosphate (R00428, EC 3.5.4.16). Catalysed by GTP cyclohydrolase IA: HS1genome_0925.
Step 2: Formamidopyrimidine nucleoside triphosphate => 2,5-Diaminopyrimidine nucleoside triphosphate. Formamidopyrimidine nucleoside triphosphate + H2O <=> 2,5-Diaminopyrimidine nucleoside triphosphate + Formate (R05046, EC 3.5.4.16). Catalysed by GTP cyclohydrolase IA: HS1genome_0925.
Step 3: 2,5-Diaminopyrimidine nucleoside triphosphate <=> 2,5-Diamino-6-(5'-triphosphoryl-3',4'-trihydroxy-2'-oxopentyl)-amino-4-oxopyrimidine (R05048, EC 3.5.4.16). Catalysed by GTP cyclohydrolase IA: HS1genome_0925.
Step 4: 2,5-Diamino-6-(5'-triphosphoryl-3',4'-trihydroxy-2'-oxopentyl)-amino-4-oxopyrimidine => 7,8-Dihydroneopterin 3'-triphosphate. 7,8-Dihydroneopterin 3'-triphosphate + H2O <=> 2,5-Diamino-6-(5'-triphosphoryl-3',4'-trihydroxy-2'-oxopentyl)-amino-4-oxopyrimidine (R04639, EC 3.5.4.16). Catalysed by GTP cyclohydrolase IA: HS1genome_0925.
Step 5: 7,8-Dihydroneopterin 3'-triphosphate => 6-Carboxy-5,6,7,8-tetrahydropterin. 7,8-Dihydroneopterin 3'-triphosphate + H2O <=> 6-Carboxy-5,6,7,8-tetrahydropterin + Acetaldehyde + Triphosphate (R09959, EC 4.1.2.50). Catalysed by 6-pyruvoyltetrahydropterin/6-carboxytetrahydropterin synthase: HS1genome_1378.
Step 6: 6-Carboxy-5,6,7,8-tetrahydropterin => 7-Carboxy-7-carbaguanine. 6-Carboxy-5,6,7,8-tetrahydropterin <=> 7-Carboxy-7-carbaguanine + Ammonia (R10002, EC 4.3.99.3). Catalysed by 7-carboxy-7-deazaguanine synthase: HS1genome_0121.
Step 7: 7-Carboxy-7-carbaguanine => 7-Cyano-7-carbaguanine. 2 ATP + Ammonia + 7-Carboxy-7-carbaguanine <=> 2 AMP + 2 Diphosphate + 7-Cyano-7-carbaguanine (R09978, EC 6.3.4.20). Catalysed by 7-cyano-7-deazaguanine synthase: HS1genome_0609.
Step 8: 7-Cyano-7-carbaguanine => 7-Aminomethyl-7-carbaguanine. Reaction R07605. No gene is listed for this step.

Further reactions:
- 6-(Hydroxymethyl)-7,8-dihydropterin => 6-Hydroxymethyl-7,8-dihydropterin diphosphate. ATP + 6-(Hydroxymethyl)-7,8-dihydropterin <=> AMP + 6-Hydroxymethyl-7,8-dihydropterin diphosphate (R03503, EC 2.7.6.3). Catalysed by 2-amino-4-hydroxy-6-hydroxymethyldihydropteridine diphosphokinase: HS1genome_1382.
- 7,8-Dihydroneopterin 3'-triphosphate => 6-Pyruvoyltetrahydropterin. 7,8-Dihydroneopterin 3'-triphosphate <=> 6-Pyruvoyltetrahydropterin + Triphosphate (R04286, EC 4.2.3.12). Catalysed by 6-pyruvoyltetrahydropterin/6-carboxytetrahydropterin synthase: HS1genome_1378.
- 4a-Hydroxytetrahydrobiopterin => Dihydrobiopterin. 4a-Hydroxytetrahydrobiopterin <=> Dihydrobiopterin + H2O (R04734, EC 4.2.1.96). Catalysed by 4a-hydroxytetrahydrobiopterin dehydratase: HS1genome_2348.
- Molybdoenzyme molybdenum cofactor => Cytidylyl molybdenum cofactor. Molybdoenzyme molybdenum cofactor + CTP <=> Cytidylyl molybdenum cofactor + Diphosphate (R11582, EC 2.7.7.76). Catalysed by molybdenum cofactor cytidylyltransferase: HS1genome_1229.
- 5-Phospho-alpha-D-ribose 1-diphosphate + 4-Hydroxybenzoate => 4-(beta-D-Ribofuranosyl)phenol 5'-phosphate. 5-Phospho-alpha-D-ribose 1-diphosphate + 4-Hydroxybenzoate <=> 4-(beta-D-Ribofuranosyl)phenol 5'-phosphate + CO2 + Diphosphate (R11102, EC 2.4.2.54). Catalysed by beta-ribofuranosylaminobenzene 5'-phosphate synthase: HS1genome_0919.

Other genes on the map:
- HS1genome_0115: molybdopterin-guanine dinucleotide biosynthesis protein

Name of this pathway: Folate biosynthesis - Sulfodiicoccus acidiphilus
KEGG pathway sacd00790
Class: Metabolism > Metabolism of cofactors and vitamins

Modules complete in this genome:
- Molybdenum cofactor biosynthesis, GTP => molybdenum cofactor (M00880)
